MapMan bin: Vesicle trafficking > exocytic trafficking > exocytosis regulation > Exocyst-associated SCD complex > component SCD1
Species: Arabidopsis thaliana
Database: MapMan bin assignment (PLAZA 5.0)
Identifier: 22.5.2.1.1
Parent bin: Vesicle trafficking > exocytic trafficking > exocytosis regulation > Exocyst-associated SCD complex

Genes assigned to this bin (1):
- SCD1 (stomatal cytokinesis defective / SCD1 protein (SCD1))
